Steroid biosynthesis - Anthonomus grandis grandis (boll weevil)
KEGG pathway agrg00100
Organism: Anthonomus grandis grandis (boll weevil) (Eukaryotes > Animals > Insects > Coleoptera)
Projected from a reference pathway through KEGG orthologs, so not all of it need apply to this organism.
Only part of this genome's gene assignments is listed here.
Class: Metabolism > Lipid metabolism

## Reactions
Isofucosterol => beta-Sitosterol. Isofucosterol + NADPH + H+ <=> beta-Sitosterol + NADP+ (R07488, EC 1.3.1.-). Catalysed by Delta24-sterol reductase: 126737016, 126748368.
24-Methylenecholesterol => Campesterol. 24-Methylenecholesterol + NADPH + H+ <=> Campesterol + NADP+ (R07493, EC 1.3.1.-). Catalysed by Delta24-sterol reductase: 126737016, 126748368.
4,4-Dimethyl-5alpha-cholesta-8,14,24-trien-3beta-ol => 14-Demethyllanosterol. 14-Demethyllanosterol + NADP+ <=> 4,4-Dimethyl-5alpha-cholesta-8,14,24-trien-3beta-ol + NADPH + H+ (R05639, EC 1.3.1.70). Catalysed by Delta14-sterol reductase (lamin-B receptor): LBR (126747623).
Zymosterol <=> 5alpha-Cholest-8-en-3beta-ol. Zymosterol + NADPH + H+ <=> 5alpha-Cholest-8-en-3beta-ol + NADP+ (R07498, EC 1.3.1.72). Catalysed by Delta24-sterol reductase: 126737016, 126748368.
24-Methylenecholesterol => 24-epi-Campesterol. 24-Methylenecholesterol + NADPH + H+ <=> 24-epi-Campesterol + NADP+ (R11096, EC 1.3.1.-). Catalysed by Delta24-sterol reductase: 126737016, 126748368.
Lanosterol <=> 24,25-Dihydrolanosterol. Lanosterol + NADPH + H+ <=> 24,25-Dihydrolanosterol + NADP+ (R03689, EC 1.3.1.72). Catalysed by Delta24-sterol reductase: 126737016, 126748368.
14-Demethyllanosterol <=> 4,4-Dimethyl-5alpha-cholesta-8-en-3beta-ol. 14-Demethyllanosterol + NADPH + H+ <=> 4,4-Dimethyl-5alpha-cholesta-8-en-3beta-ol + NADP+ (R07499, EC 1.3.1.72). Catalysed by Delta24-sterol reductase: 126737016, 126748368.
7-Dehydrodesmosterol <=> 7-Dehydrocholesterol. 7-Dehydrodesmosterol + NADPH + H+ <=> 7-Dehydrocholesterol + NADP+ (R07507, EC 1.3.1.72). Catalysed by Delta24-sterol reductase: 126737016, 126748368.
Lathosterol <=> 5alpha-Cholesta-7,24-dien-3beta-ol. Lathosterol + NADP+ <=> 5alpha-Cholesta-7,24-dien-3beta-ol + NADPH + H+ (R05703, EC 1.3.1.72). Catalysed by Delta24-sterol reductase: 126737016, 126748368.
Cholesterol <=> Desmosterol. Cholesterol + NADP+ <=> Desmosterol + H+ + NADPH (R01457, EC 1.3.1.72). Catalysed by Delta24-sterol reductase: 126737016, 126748368.
Cholesterol <=> Cholesterol ester. Acyl-CoA + Cholesterol <=> CoA + Cholesterol ester (R01461, EC 2.3.1.26). Catalysed by sterol O-acyltransferase: 126742221.
Cholesterol ester => Cholesterol. Cholesterol ester + H2O <=> Cholesterol + Fatty acid (R01462, EC 3.1.1.13). Catalysed by lysosomal acid lipase/cholesteryl ester hydrolase: 126733962, 126734428, 126735050, 126736649, 126738384, 126738580, 126738612, 126738843, 126739680, 126740927, 126740928, 126740948, 126744453, 126746460.
